Glyoxylate and dicarboxylate metabolism in Acidovorax wautersii DSM 27981
Subsystem of EMBL GEMs Acidovorax wautersii DSM 27981, a genome-scale metabolic model of Acidovorax wautersii DSM 27981. It holds 3 reactions and 9 genes.
The model file names no subsystems; reactions are grouped by the subsystem or pathway that their identifiers have in BiGG, VMH, KEGG or MetaCyc, so a group may be only a fragment of its pathway.

1. Glycolate oxidase, EC 1.1.3.15
   Glycolate + O2 => Glyoxylate + Hydrogen peroxide  (cytosol)
   Genes: WP_092940837.1 or (WP_092937723.1 and WP_092937727.1 and WP_092941636.1)

2. Glyoxylate oxidase
   Glyoxylate + H2O + NAD+ => 2 H+ + NADH + Oxalate  (cytosol)
   Genes: WP_092937640.1 or WP_092939264.1 or WP_092939339.1 or WP_092940847.1

3. Glycine oxidase, EC 1.4.3.19, 1.4.3.3
   Glycine + H2O + O2 => Glyoxylate + Hydrogen peroxide + Ammonium  (cytosol)
   Genes: WP_092940797.1

Genes: WP_092937640.1, WP_092939264.1, WP_092939339.1, WP_092940847.1, WP_092940837.1, WP_092937723.1, WP_092937727.1, WP_092941636.1, WP_092940797.1